Wybutosine-tRNA(Phe) biosynthesis in Neomonachus schauinslandi

Class: tRNA modification. Proteins placed by automatic annotation (unreviewed entries).

Member: tRNA 4-demethylwyosine synthase (AdoMet-dependent) (EC 4.1.3.44). Genes: LOC110589767 (A0A2Y9I383)
  N(1)-methylguanosine(37) in tRNA(Phe) + pyruvate + S-adenosyl-L-methionine = 4-demethylwyosine(37) in tRNA(Phe) + 5'-deoxyadenosine + L-methionine + CO2 + H2O [RHEA:36347]
Member: tRNA(Phe) 7-[(3-amino-3-carboxypropyl)-4-demethylwyosine(37)-N(4)]-methyltransferase (EC 2.1.1.282). Genes: TYW3 (A0A2Y9G4J5)
  4-demethyl-7-[(3S)-3-amino-3-carboxypropyl]wyosine(37) in tRNA(Phe) + S-adenosyl-L-methionine = 7-[(3S)-3-amino-3-carboxypropyl]wyosine(37) in tRNA(Phe) + S-adenosyl-L-homocysteine + H(+) [RHEA:36635]
Member: tRNA(Phe) {7-[3-amino-3-(methoxycarbonyl)propyl]wyosine(37)-N}-methoxycarbonyltransferase (EC 2.3.1.231); tRNA(Phe) [7-(3-amino-3-carboxypropyl)wyosine(37)-O]-methyltransferase (EC 2.1.1.290). Genes: LCMT2 (A0A2Y9HH83)
  7-[(3S)-(3-amino-3-methoxycarbonyl)propyl]wyosine(37) in tRNA(Phe) + S-adenosyl-L-methionine + CO2 = wybutosine(37) in tRNA(Phe) + S-adenosyl-L-homocysteine + 2 H(+) [RHEA:37119]
  7-[(3S)-3-amino-3-carboxypropyl]wyosine(37) in tRNA(Phe) + S-adenosyl-L-methionine = 7-[(3S)-(3-amino-3-methoxycarbonyl)propyl]wyosine(37) in tRNA(Phe) + S-adenosyl-L-homocysteine [RHEA:36903]
